Organism: Patiriisocius marinistellae. Proteins placed by automatic annotation (unreviewed entries).

Member: thymidylate synthase (EC 2.1.1.45). Genes: thyA (ULMS_09800, A0A5J4FWC4)
  dUMP + (6R)-5,10-methylene-5,6,7,8-tetrahydrofolate = 7,8-dihydrofolate + dTMP [RHEA:12104]

Pathway: dTTP biosynthesis (pyrimidine metabolism) in Patiriisocius marinistellae.
